L-homoserine biosynthesis

Organism: Arabidopsis lyrata
Source: AlyrataCyc enzyme list, placed on PMN pathways by enzyme name (computationally predicted pathway/genome database)

Reaction steps:
1. L-aspartate + ATP => L-aspartyl-4-phosphate + ADP (EC 2.7.2.4; ASPARTATEKIN-RXN)
   enzyme: aspartate kinase, encoded by AL6G24720, AL7G34320, AL3G10080, AL6G23900, AL1G49250
2. L-aspartyl-4-phosphate + NADPH + H+ <=> L-aspartate 4-semialdehyde + phosphate + NADP+ (EC 1.2.1.11; ASPARTATE-SEMIALDEHYDE-DEHYDROGENASE-RXN)
   enzyme: aspartate-semialdehyde dehydrogenase, encoded by AL1G26830, AL7G45370
3. L-aspartate 4-semialdehyde + NAD(P)H + H+ => L-homoserine + NAD(P)+ (EC 1.1.1.3; HOMOSERDEHYDROG-RXN)
   enzyme: homoserine dehydrogenase, encoded by AL6G32610, AL7G34320, AL1G49250

Genes (8): AL6G24720, AL7G34320, AL3G10080, AL6G23900, AL1G49250, AL1G26830, AL7G45370, AL6G32610

Identifier: HOMOSERSYN-PWY
Pathway class: Other Amino Acid Biosynthesis
Part of: superpathway of L-threonine biosynthesis; superpathway of L-isoleucine biosynthesis I; superpathway of L-lysine, L-threonine and L-methionine biosynthesis II
Linked pathways: L-homoserine -> L-methionine biosynthesis I -> L-threonine biosynthesis; L-homoserine -> L-threonine biosynthesis -> L-methionine biosynthesis I; L-aspartate -> L-aspartate biosynthesis
Evidence in the reference record: experimental

Summary (from the reference record of this pathway):
General Background: The amino-acid L-aspartate is central to the synthesis of several other amino-acids (see superpathway of lysine, threonine and methionine biosynthesis II), amongst those are L-threonine and L-methionine. Both of these compounds are synthesized from L-homoserine via O-phospho-L-homoserine. The pathway presented here shows the conversion of L-aspartate into O-phospho-L-homoserine. Although this pathway is composed of three catalytic steps, in bacteria and plant, the first (EC 2.7.2.4) and third (EC 1.1.1.3) of these steps are catalyzed by a multifunctional enzyme [PMID 16216875].
